Pyrimidine synthesis in Lactobacillus rhamnosus ERR1203919
Subsystem of AGORA2 Lactobacillus rhamnosus ERR1203919, a genome-scale metabolic model of Lactobacillus rhamnosus ERR1203919, version 2.01. It holds 23 reactions and 15 genes.
Reactions are grouped by the subsystem they have in other AGORA2 strains.

reaction | equation | compartment | EC | gene rule | PMID
CBPS: Carbamoyl-Phosphate Synthase (Glutamine-Hydrolysing) | 2 ATP + L-glutamine + Water + Bicarbonate -> 2 ADP + Carbamoyl phosphate + L-glutamate + 2 proton + hydrogenphosphate | cytoplasm | 6.3.5.5 | ERR1203919.contigs.RAST.CDS.2366 and ERR1203919.contigs.RAST.CDS.2367 | -
ASPCT: aspartate carbamoyltransferase | L-aspartate + Carbamoyl phosphate -> N-Carbamoyl-L-aspartate + proton + hydrogenphosphate | cytoplasm | 2.1.3.2 | ERR1203919.contigs.RAST.CDS.2369 | -
DHORTS: Dihydroorotase | (S)-dihydroorotate + Water <-> N-Carbamoyl-L-aspartate + proton | cytoplasm | 3.5.2.3 | ERR1203919.contigs.RAST.CDS.2368 | -
CTPS2: CTP Synthase (Glutamine) | ATP + L-glutamine + Water + UTP -> ADP + CTP + L-glutamate + 2 proton + hydrogenphosphate | cytoplasm | 6.3.4.2 | ERR1203919.contigs.RAST.CDS.1986 | -
DHORD2: dihydoorotic acid dehydrogenase (quinone8) | (S)-dihydroorotate + Ubiquinone-8 -> Orotate + Ubiquinol-8 | cytoplasm | 1.3.5.2 | (ERR1203919.contigs.RAST.CDS.2365 and unknown gene) or ERR1203919.contigs.RAST.CDS.567 | -
OROTPT: Orotidine-5-phosphate pyrophosphate phosphoribosyltransferase | Orotate + 5-Phospho-alpha-D-ribose 1-diphosphate -> Orotidine 5-phosphate + Diphosphate | cytoplasm | 2.4.2.10 | ERR1203919.contigs.RAST.CDS.2363 | -
OMPDC: Orotidine-5-Phosphate Decarboxylase | proton + Orotidine 5-phosphate -> Carbon dioxide + UMP | cytoplasm | 4.1.1.23 | ERR1203919.contigs.RAST.CDS.2364 | -
DHORD5: dihydroorotic acid (menaquinone-8) | (S)-dihydroorotate + Menaquinone 8 -> Menaquinol 8 + Orotate | cytoplasm | 1.3.5.2 | (unknown gene and ERR1203919.contigs.RAST.CDS.2365) or ERR1203919.contigs.RAST.CDS.567 | -
URIK1: Uridine Kinase (ATP:Uridine) | ATP + Uridine -> ADP + proton + UMP | cytoplasm | 2.7.1.213, 2.7.1.48 | ERR1203919.contigs.RAST.CDS.1496 | -
URIK10: cytidine kinase (dCTP:Cytidine) | Cytidine + dCTP -> CMP + dCDP + proton | cytoplasm | 2.7.1.48 | ERR1203919.contigs.RAST.CDS.1496 | -
URIK11: cytidine kinase (dUTP:Cytidine) | Cytidine + dUTP -> CMP + dUDP + proton | cytoplasm | 2.7.1.48 | ERR1203919.contigs.RAST.CDS.1496 | -
URIK12: cytidine kinase (dATP:Cytidine) | Cytidine + dATP -> CMP + dADP + proton | cytoplasm | 2.7.1.48 | ERR1203919.contigs.RAST.CDS.1496 | -
URIK13: cytidine kinase (dGTP:Cytidine) | Cytidine + dGTP -> CMP + dGDP + proton | cytoplasm | 2.7.1.48 | ERR1203919.contigs.RAST.CDS.1496 | -
URIK14: cytidine kinase (dTTP:Cytidine) | Cytidine + dTTP -> CMP + dTDP + proton | cytoplasm | 2.7.1.48 | ERR1203919.contigs.RAST.CDS.1496 | -
URIK2: uridine kinase (GTP:Uridine) | GTP + Uridine -> GDP + proton + UMP | cytoplasm | 2.7.1.48 | ERR1203919.contigs.RAST.CDS.1496 | -
URIK3: uridine kinase (ITP:Uridine) | ITP(3-) + Uridine -> proton + IDP(3-) + UMP | cytoplasm | 2.7.1.48 | ERR1203919.contigs.RAST.CDS.1496 | -
URIK4: uridine kinase (UTP:Uridine) | Uridine + UTP -> proton + UDP + UMP | cytoplasm | 2.7.1.48 | ERR1203919.contigs.RAST.CDS.1496 | -
URIK5: uridine kinase (dCTP:Uridine) | dCTP + Uridine -> dCDP + proton + UMP | cytoplasm | 2.7.1.48 | ERR1203919.contigs.RAST.CDS.1496 | -
URIK6: uridine kinase (dUTP:Uridine) | dUTP + Uridine -> dUDP + proton + UMP | cytoplasm | 2.7.1.48 | ERR1203919.contigs.RAST.CDS.1496 | -
URIK7: uridine kinase (dATP:Uridine) | dATP + Uridine -> dADP + proton + UMP | cytoplasm | 2.7.1.48 | ERR1203919.contigs.RAST.CDS.1496 | -
URIK8: uridine kinase (dGTP:Uridine) | dGTP + Uridine -> dGDP + proton + UMP | cytoplasm | 2.7.1.48 | ERR1203919.contigs.RAST.CDS.1496 | -
URIK9: uridine kinase (dTTP:Uridine) | dTTP + Uridine -> dTDP + proton + UMP | cytoplasm | 2.7.1.48 | ERR1203919.contigs.RAST.CDS.1496 | -
YUMPS: yUMP synthetase | alpha-D-Ribose 5-phosphate + uracil <-> Water + Pseudouridine 5-phosphate | cytoplasm | 4.2.1.70 | (ERR1203919.contigs.RAST.CDS.1042 and ERR1203919.contigs.RAST.CDS.1392) or (ERR1203919.contigs.RAST.CDS.2372 and unknown gene and ERR1203919.contigs.RAST.CDS.2289 and unknown genes and ERR1203919.contigs.RAST.CDS.1811) | -

Genes: ERR1203919.contigs.RAST.CDS.2369, ERR1203919.contigs.RAST.CDS.2366, ERR1203919.contigs.RAST.CDS.2367, ERR1203919.contigs.RAST.CDS.1986, ERR1203919.contigs.RAST.CDS.2365, ERR1203919.contigs.RAST.CDS.567, ERR1203919.contigs.RAST.CDS.2368, ERR1203919.contigs.RAST.CDS.2364, ERR1203919.contigs.RAST.CDS.2363, ERR1203919.contigs.RAST.CDS.1496, ERR1203919.contigs.RAST.CDS.1042, ERR1203919.contigs.RAST.CDS.1392, ERR1203919.contigs.RAST.CDS.2372, ERR1203919.contigs.RAST.CDS.2289, ERR1203919.contigs.RAST.CDS.1811